O-Antigen nucleotide sugar biosynthesis - Ferrimonas lipolytica
KEGG pathway fes00541
Organism: Ferrimonas lipolytica (Prokaryotes > Bacteria > other Gammaproteobacteria > Ferrimonas)
Derived from the reference map by orthology, which does not show that the pathway is active here.
Class: Metabolism > Glycan biosynthesis and metabolism

ADP-LDmanHep biosynthesis, sedoheptulose-7P => ADP-LDmanHep (module M00064, complete in this genome)
Step 1: Sedoheptulose 7-phosphate <=> D-glycero-beta-D-manno-Heptose 7-phosphate (R05645, EC 5.3.1.28). Catalysed by D-sedoheptulose 7-phosphate isomerase: lpcA (HER31_16490), HER31_17420.
Step 2: D-glycero-beta-D-manno-Heptose 7-phosphate => D-glycero-beta-D-manno-Heptose 1,7-bisphosphate. ATP + D-glycero-beta-D-manno-Heptose 7-phosphate <=> ADP + D-glycero-beta-D-manno-Heptose 1,7-bisphosphate (R05646, EC 2.7.1.167). Catalysed by D-beta-D-heptose 7-phosphate kinase / D-beta-D-heptose 1-phosphate adenosyltransferase: hldE (HER31_13035).
Step 3: D-glycero-beta-D-manno-Heptose 1,7-bisphosphate => D-glycero-beta-D-manno-Heptose 1-phosphate. D-glycero-beta-D-manno-Heptose 1,7-bisphosphate + H2O <=> D-glycero-beta-D-manno-Heptose 1-phosphate + Orthophosphate (R05647, EC 3.1.3.82). Catalysed by D-glycero-D-manno-heptose 1,7-bisphosphate phosphatase: gmhB (HER31_08170).
Step 4: D-glycero-beta-D-manno-Heptose 1-phosphate => ADP-D-glycero-beta-D-manno-heptose. ATP + D-glycero-beta-D-manno-Heptose 1-phosphate <=> Diphosphate + ADP-D-glycero-beta-D-manno-heptose (R05644, EC 2.7.7.70). Catalysed by D-beta-D-heptose 7-phosphate kinase / D-beta-D-heptose 1-phosphate adenosyltransferase: hldE.
Step 5: ADP-D-glycero-beta-D-manno-heptose <=> ADP-L-glycero-beta-D-manno-heptose (R05176, EC 5.1.3.20). Catalysed by ADP-L-glycero-D-manno-heptose 6-epimerase: rfaD (HER31_16445).

CMP-KDO biosynthesis, ribulose-5P => CMP-KDO (module M00063, complete in this genome)
Step 1: D-Ribulose 5-phosphate <=> D-Arabinose 5-phosphate. D-Arabinose 5-phosphate <=> D-Ribulose 5-phosphate (R01530, EC 5.3.1.13). Catalysed by arabinose-5-phosphate isomerase: HER31_13885.
Step 2: D-Arabinose 5-phosphate => 3-Deoxy-D-manno-octulosonate 8-phosphate. 3-Deoxy-D-manno-octulosonate 8-phosphate + Orthophosphate <=> Phosphoenolpyruvate + D-Arabinose 5-phosphate + H2O (R03254, EC 2.5.1.55). Catalysed by 2-dehydro-3-deoxyphosphooctonate aldolase (KDO 8-P synthase): kdsA (HER31_09405).
Step 3: 3-Deoxy-D-manno-octulosonate 8-phosphate => 3-Deoxy-D-manno-octulosonate. 3-Deoxy-D-manno-octulosonate 8-phosphate + H2O <=> 3-Deoxy-D-manno-octulosonate + Orthophosphate (R03350, EC 3.1.3.45). Catalysed by 3-deoxy-D-manno-octulosonate 8-phosphate phosphatase (KDO 8-P phosphatase): kdsC (HER31_13890).
Step 4: 3-Deoxy-D-manno-octulosonate => CMP-3-deoxy-D-manno-octulosonate. CTP + 3-Deoxy-D-manno-octulosonate <=> Diphosphate + CMP-3-deoxy-D-manno-octulosonate (R03351, EC 2.7.7.38). Catalysed by 3-deoxy-manno-octulosonate cytidylyltransferase (CMP-KDO synthetase): kdsB (HER31_03285).

UDP-ManNAcA biosynthesis, UDP-GlcNAc => UDP-ManNAcA (module M01014, complete in this genome)
Step 1: UDP-N-acetyl-alpha-D-glucosamine <=> UDP-N-acetyl-D-mannosamine (R00420, EC 5.1.3.14). Catalysed by UDP-N-acetylglucosamine 2-epimerase (non-hydrolysing): wecB (HER31_10785).
Step 2: UDP-N-acetyl-D-mannosamine => UDP-N-acetyl-D-mannosaminouronate. UDP-N-acetyl-D-mannosamine + 2 NAD+ + H2O <=> UDP-N-acetyl-D-mannosaminouronate + 2 NADH + 2 H+ (R03317, EC 1.1.1.336). Catalysed by UDP-N-acetyl-D-mannosaminuronic acid dehydrogenase: wecC (HER31_10780).

CMP-Neu5Ac biosynthesis, bacteria, UDP-GlcNAc => CMP-Neu5Ac (module M00922, partly present)
Step 1: UDP-N-acetyl-alpha-D-glucosamine => N-Acetyl-D-mannosamine. UDP-N-acetyl-alpha-D-glucosamine + H2O <=> N-Acetyl-D-mannosamine + UDP (R00414, EC 3.2.1.183). Catalysed by UDP-N-acetylglucosamine 2-epimerase (hydrolysing): neuC (HER31_10790).
Step 2: N-Acetyl-D-mannosamine => N-Acetylneuraminate. N-Acetylneuraminate + Orthophosphate <=> N-Acetyl-D-mannosamine + Phosphoenolpyruvate + H2O (R01804, EC 2.5.1.56). Catalysed by N-acetylneuraminate synthase: HER31_10795.
Step 3: N-Acetylneuraminate <=> CMP-N-acetylneuraminate. Reaction R01117. No gene is listed for this step.

GDP-DDmanHep biosynthesis, sedoheptulose-7P => GDP-DDmanHep (module M01028, partly present)
Step 1: Sedoheptulose 7-phosphate <=> D-glycero-alpha-D-manno-Heptose 7-phosphate (R09769, EC 5.3.1.28). Catalysed by D-sedoheptulose 7-phosphate isomerase: lpcA, HER31_17420.
Step 2: D-glycero-alpha-D-manno-Heptose 7-phosphate => D-glycero-alpha-D-manno-Heptose 1,7-bisphosphate. Reaction R09770. No gene is listed for this step.
Step 3: D-glycero-alpha-D-manno-Heptose 1,7-bisphosphate => D-glycero-alpha-D-manno-Heptose 1-phosphate. D-glycero-alpha-D-manno-Heptose 1,7-bisphosphate + H2O <=> D-glycero-alpha-D-manno-Heptose 1-phosphate + Orthophosphate (R09771, EC 3.1.3.83). Catalysed by D-glycero-D-manno-heptose 1,7-bisphosphate phosphatase: gmhB.
Step 4: D-glycero-alpha-D-manno-Heptose 1-phosphate => GDP-D-glycero-alpha-D-manno-heptose. Reaction R09772. No gene is listed for this step.

Further reactions
* UDP-glucose => UDP-glucuronate. UDP-glucose + H2O + 2 NAD+ <=> UDP-glucuronate + 2 NADH + 2 H+ (R00286, EC 1.1.1.22). Catalysed by UDPglucose 6-dehydrogenase: HER31_10845.
* N-Acetyl-D-mannosamine 6-phosphate <=> N-Acetylneuraminate 9-phosphate. N-Acetylneuraminate 9-phosphate + Orthophosphate <=> N-Acetyl-D-mannosamine 6-phosphate + Phosphoenolpyruvate + H2O (R04435, EC 2.5.1.56). Catalysed by N-acetylneuraminate synthase: HER31_10795.
* D-Mannose 1-phosphate <=> GDP-mannose. GTP + D-Mannose 1-phosphate <=> Diphosphate + GDP-mannose (R00885, EC 2.7.7.13). Catalysed by mannose-1-phosphate guanylyltransferase: HER31_17040.
* D-Glucose 1-phosphate <=> UDP-glucose. UTP + D-Glucose 1-phosphate <=> Diphosphate + UDP-glucose (R00289, EC 2.7.7.9). Catalysed by UTP--glucose-1-phosphate uridylyltransferase: galU (HER31_09675).
* N-Acetyl-alpha-D-glucosamine 1-phosphate => UDP-N-acetyl-alpha-D-glucosamine. UTP + N-Acetyl-alpha-D-glucosamine 1-phosphate <=> Diphosphate + UDP-N-acetyl-alpha-D-glucosamine (R00416, EC 2.7.7.23). Catalysed by bifunctional UDP-N-acetylglucosamine pyrophosphorylase / glucosamine-1-phosphate N-acetyltransferase: glmU (HER31_15820).

Modules complete in this genome
* CMP-KDO biosynthesis, ribulose-5P => CMP-KDO (M00063)
* ADP-LDmanHep biosynthesis, sedoheptulose-7P => ADP-LDmanHep (M00064)
* UDP-ManNAcA biosynthesis, UDP-GlcNAc => UDP-ManNAcA (M01014)
